Target: Abcc10
Organism: Rattus norvegicus (translated from human by orthology)
Identifier: D3ZX04

Regulation collected from pathway and interaction resources:
Signalling regulators without a cited paper, each activates Abcc10: Prkaca [KEGG]
Signalling regulators without a cited paper, each inhibits Abcc10: Prkag2 [KEGG]